A KEGG organism pathway
Organism: Paucibacter sp. KCTC 42545 (Prokaryotes > Bacteria > Betaproteobacteria > Roseateles)
Derived from the reference map by orthology, which does not show that the pathway is active here.
Only part of this genome's gene assignments is listed here.

[Reactions]
- 5-Carboxy-2-pentenoyl-CoA => (3S)-3-Hydroxyadipyl-CoA. 5-Carboxy-2-pentenoyl-CoA + H2O <=> (3S)-3-Hydroxyadipyl-CoA (R06942, EC 4.2.1.17). Catalysed by enoyl-CoA hydratase: AT984_02035; 3-hydroxyacyl-CoA dehydrogenase / enoyl-CoA hydratase / 3-hydroxybutyryl-CoA epimerase: AT984_15340.
- (3S)-3-Hydroxyadipyl-CoA => 3-Oxoadipyl-CoA. (3S)-3-Hydroxyadipyl-CoA + NAD+ <=> 3-Oxoadipyl-CoA + NADH + H+ (R06941, EC 1.1.1.35). Catalysed by 3-hydroxyacyl-CoA dehydrogenase / enoyl-CoA hydratase / 3-hydroxybutyryl-CoA epimerase: AT984_15340.
- Cyclohexane => Cyclohexanol. Cyclohexane + Oxygen + NADH + H+ <=> Cyclohexanol + NAD+ + H2O (R06945, EC 1.14.15.3). Catalysed by alkane 1-monooxygenase: AT984_12690.

The pathway described above: Caprolactam degradation - Paucibacter sp. KCTC 42545
KEGG pathway pkt00930
Class: Metabolism > Xenobiotics biodegradation and metabolism
